Organism: Flexistipes sinusarabici DSM 4947. Proteins placed by automatic annotation (unreviewed entries).

Sub-pathway: glycine from L-serine
Step 1 of 1: glycine hydroxymethyltransferase (EC 2.1.2.1). Genes: glyA (Flexsi_1439, F8E892)
  (6R)-5,10-methylene-5,6,7,8-tetrahydrofolate + glycine + H2O = (6S)-5,6,7,8-tetrahydrofolate + L-serine [RHEA:15481]

Pathway: glycine biosynthesis (amino-acid biosynthesis) in Flexistipes sinusarabici DSM 4947.
